MapMan bin: Vesicle trafficking > multi-pathway trafficking regulation > vesicle tethering > TRAPP-II complex-specific components
Species: Beta vulgaris subsp. vulgaris
Database: MapMan bin assignment (MapMan store resource 534)
Identifier: 22.5.2.6
Parent bin: Vesicle trafficking > multi-pathway trafficking regulation > vesicle tethering
Child terms with annotated genes: Vesicle trafficking > multi-pathway trafficking regulation > vesicle tethering > TRAPP-II complex-specific components > component TRS120/VAN4 (1); Vesicle trafficking > multi-pathway trafficking regulation > vesicle tethering > TRAPP-II complex-specific components > component TRS130/CLUB (1); Vesicle trafficking > multi-pathway trafficking regulation > vesicle tethering > TRAPP-II complex-specific components > component TRAPPC2L (1); Vesicle trafficking > multi-pathway trafficking regulation > vesicle tethering > TRAPP-II complex-specific components > component TRAPPC13 (1); Vesicle trafficking > multi-pathway trafficking regulation > vesicle tethering > TRAPP-II complex-specific components > plant-specific component TRIPP (1)

Vesicle trafficking > multi-pathway trafficking regulation > vesicle tethering > TRAPP-II complex-specific components > component TRS120/VAN4 (1):
bv2_031030_dptm

Vesicle trafficking > multi-pathway trafficking regulation > vesicle tethering > TRAPP-II complex-specific components > component TRS130/CLUB (1):
bv4_087330_rqdh

Vesicle trafficking > multi-pathway trafficking regulation > vesicle tethering > TRAPP-II complex-specific components > component TRAPPC2L (1):
bv9_213830_oprt

Vesicle trafficking > multi-pathway trafficking regulation > vesicle tethering > TRAPP-II complex-specific components > component TRAPPC13 (1):
- bv8_183560_pofo

Vesicle trafficking > multi-pathway trafficking regulation > vesicle tethering > TRAPP-II complex-specific components > plant-specific component TRIPP (1):
- bv6_154660_tgtg
